Organism: Turneriella parva DSM 21527. Proteins placed by automatic annotation (unreviewed entries).

Member: UDP-glucose 4-epimerase (EC 5.1.3.2). Genes: Turpa_1834 (I4B5C4)
  UDP-alpha-D-glucose = UDP-alpha-D-galactose [RHEA:22168]

Pathway: galactose metabolism (carbohydrate metabolism) in Turneriella parva DSM 21527.
